Organism: Alloyangia pacifica. Proteins placed by automatic annotation (unreviewed entries).

Member: tRNA (guanine(46)-N(7))-methyltransferase (EC 2.1.1.33). Genes: trmB (SAMN04488050_114133, A0A1I6W3D4)
  guanosine(46) in tRNA + S-adenosyl-L-methionine = N(7)-methylguanosine(46) in tRNA + S-adenosyl-L-homocysteine [RHEA:42708]

Pathway: N(7)-methylguanine-tRNA biosynthesis (trna modification) in Alloyangia pacifica.
